MapMan bin: Vesicle trafficking > Golgi-ER retrograde trafficking > protein cargo receptor activities > cargo receptor (PDI-C)
Species: Erigeron canadensis
Database: MapMan bin assignment (PLAZA 5.0)
Identifier: 22.2.2.3
Parent bin: Vesicle trafficking > Golgi-ER retrograde trafficking > protein cargo receptor activities

Genes assigned to this bin (2):
- ECA236G2341
- ECA240G3179
